Lipooligosaccharide biosynthesis in Rhodoferax ferrireducens T118

Class: Bacterial outer membrane biogenesis. Proteins placed by automatic annotation (unreviewed entries).

Other members. Genes: Rfer_3662 (Q21S91)
